L-isoleucine biosynthesis in Thauera aromatica K172

Class: Amino-acid biosynthesis. Proteins placed by automatic annotation (unreviewed entries).

Sub-pathway: 2-oxobutanoate from L-threonine
Step 1 of 1: threonine ammonia-lyase (EC 4.3.1.19). Genes: ilvA (Tharo_2973, A0A2R4BRM4)
  L-threonine = 2-oxobutanoate + NH4(+) [RHEA:22108]

Sub-pathway: L-isoleucine from 2-oxobutanoate
Step 1 of 4: acetolactate synthase (EC 2.2.1.6). Genes: Tharo_1175 (A0A2R4BLA1), Tharo_1176 (A0A2R4BLB6), Tharo_2505 (A0A2R4BPY4), Tharo_2504 (A0A2R4BQ52)
  2 pyruvate + H(+) = (2S)-2-acetolactate + CO2 [RHEA:25249]
Step 2 of 4: ketol-acid reductoisomerase (NADP(+)) (EC 1.1.1.86); ketol-acid reductoisomerase [NAD(P)(+)] (EC 1.1.1.383). Genes: ilvC (Tharo_2506, A0A2R4BQB6)
  (2R)-2,3-dihydroxy-3-methylbutanoate + NADP(+) = (2S)-2-acetolactate + NADPH + H(+) [RHEA:22068]
  (2R,3R)-2,3-dihydroxy-3-methylpentanoate + NADP(+) = (S)-2-ethyl-2-hydroxy-3-oxobutanoate + NADPH + H(+) [RHEA:13493]
Step 3 of 4: dihydroxy-acid dehydratase (EC 4.2.1.9). Genes: ilvD (Tharo_2827, A0A2R4BQU1)
  (2R)-2,3-dihydroxy-3-methylbutanoate = 3-methyl-2-oxobutanoate + H2O [RHEA:24809]
  (2R,3R)-2,3-dihydroxy-3-methylpentanoate = (S)-3-methyl-2-oxopentanoate + H2O [RHEA:27694]
Step 4 of 4: branched-chain-amino-acid transaminase (EC 2.6.1.42). Genes: ilvE (Tharo_2359, A0A2R4BPI8)
  L-isoleucine + 2-oxoglutarate = (S)-3-methyl-2-oxopentanoate + L-glutamate [RHEA:24801]
  L-valine + 2-oxoglutarate = 3-methyl-2-oxobutanoate + L-glutamate [RHEA:24813]
  L-leucine + 2-oxoglutarate = 4-methyl-2-oxopentanoate + L-glutamate [RHEA:18321]
